IMP biosynthesis via de novo pathway in Acinetobacter vivianii

Class: Purine metabolism. Proteins placed by automatic annotation (unreviewed entries).

Sub-pathway: IMP from 5-formamido-1-(5-phospho-D-ribosyl)imidazole-4-carboxamide
Step 1 of 1: IMP cyclohydrolase (EC 3.5.4.10); phosphoribosylaminoimidazolecarboxamide formyltransferase (EC 2.1.2.3). Genes: purH (F892_01221, N9PWE6)
  IMP + H2O = 5-formamido-1-(5-phospho-D-ribosyl)imidazole-4-carboxamide [RHEA:18445]
  (6R)-10-formyltetrahydrofolate + 5-amino-1-(5-phospho-beta-D-ribosyl)imidazole-4-carboxamide = 5-formamido-1-(5-phospho-D-ribosyl)imidazole-4-carboxamide + (6S)-5,6,7,8-tetrahydrofolate [RHEA:22192]

Sub-pathway: N(1)-(5-phospho-D-ribosyl)glycinamide from 5-phospho-alpha-D-ribose 1-diphosphate
Step 1 of 2: amidophosphoribosyltransferase (EC 2.4.2.14). Genes: purF (F892_01365, N9Q6U1)
  5-phospho-beta-D-ribosylamine + L-glutamate + diphosphate = 5-phospho-alpha-D-ribose 1-diphosphate + L-glutamine + H2O [RHEA:14905]
Step 2 of 2: phosphoribosylamine--glycine ligase (EC 6.3.4.13). Genes: purD (F892_01220, N9Q6C9)
  5-phospho-beta-D-ribosylamine + glycine + ATP = N(1)-(5-phospho-beta-D-ribosyl)glycinamide + ADP + phosphate + H(+) [RHEA:17453]

Sub-pathway: N(2)-formyl-N(1)-(5-phospho-D-ribosyl)glycinamide from N(1)-(5-phospho-D-ribosyl)glycinamide (10-formyl THF route)
Step 1 of 1: phosphoribosylglycinamide formyltransferase 1 (EC 2.1.2.2). Genes: purN (F892_01142, N9NLJ7)
  N(1)-(5-phospho-beta-D-ribosyl)glycinamide + (6R)-10-formyltetrahydrofolate = N(2)-formyl-N(1)-(5-phospho-beta-D-ribosyl)glycinamide + (6S)-5,6,7,8-tetrahydrofolate + H(+) [RHEA:15053]

Sub-pathway: N(2)-formyl-N(1)-(5-phospho-D-ribosyl)glycinamide from N(1)-(5-phospho-D-ribosyl)glycinamide (formate route)
Step 1 of 1: phosphoribosylglycinamide formyltransferase 2 (EC 6.3.1.21). Genes: purT (F892_01393, N9NMF0)
  N(1)-(5-phospho-beta-D-ribosyl)glycinamide + formate + ATP = N(2)-formyl-N(1)-(5-phospho-beta-D-ribosyl)glycinamide + ADP + phosphate + H(+) [RHEA:24829]

Sub-pathway: 5-amino-1-(5-phospho-D-ribosyl)imidazole from N(2)-formyl-N(1)-(5-phospho-D-ribosyl)glycinamide
Step 1 of 2: phosphoribosylformylglycinamidine synthase (EC 6.3.5.3). Genes: purL (F892_01164, N9PW77)
  N(2)-formyl-N(1)-(5-phospho-beta-D-ribosyl)glycinamide + L-glutamine + ATP + H2O = 2-formamido-N(1)-(5-O-phospho-beta-D-ribosyl)acetamidine + L-glutamate + ADP + phosphate + H(+) [RHEA:17129]
Step 2 of 2: phosphoribosylformylglycinamidine cyclo-ligase (EC 6.3.3.1). Genes: purM (F892_01143, N9Q647)
  2-formamido-N(1)-(5-O-phospho-beta-D-ribosyl)acetamidine + ATP = 5-amino-1-(5-phospho-beta-D-ribosyl)imidazole + ADP + phosphate + H(+) [RHEA:23032]

Sub-pathway: 5-amino-1-(5-phospho-D-ribosyl)imidazole-4-carboxylate from 5-amino-1-(5-phospho-D-ribosyl)imidazole (N5-CAIR route)
Step 1 of 2: 5-(carboxyamino)imidazole ribonucleotide synthase (EC 6.3.4.18). Genes: purK (F892_03769, N9PPI8)
  5-amino-1-(5-phospho-beta-D-ribosyl)imidazole + hydrogencarbonate + ATP = 5-carboxyamino-1-(5-phospho-D-ribosyl)imidazole + ADP + phosphate + 2 H(+) [RHEA:19317]
Step 2 of 2: 5-(carboxyamino)imidazole ribonucleotide mutase (EC 5.4.99.18). Genes: purE (F892_03768, N9PZI5)
  5-carboxyamino-1-(5-phospho-D-ribosyl)imidazole + H(+) = 5-amino-1-(5-phospho-D-ribosyl)imidazole-4-carboxylate [RHEA:13193]

Sub-pathway: 5-amino-1-(5-phospho-D-ribosyl)imidazole-4-carboxamide from 5-amino-1-(5-phospho-D-ribosyl)imidazole-4-carboxylate
Step 1 of 2: phosphoribosylaminoimidazolesuccinocarboxamide synthase (EC 6.3.2.6). Genes: purC (F892_03686, N9NEZ0)
  5-amino-1-(5-phospho-D-ribosyl)imidazole-4-carboxylate + L-aspartate + ATP = (2S)-2-[5-amino-1-(5-phospho-beta-D-ribosyl)imidazole-4-carboxamido]succinate + ADP + phosphate + 2 H(+) [RHEA:22628]
Step 2 of 2: adenylosuccinate lyase (EC 4.3.2.2). Genes: F892_02425 (N9Q9S3)
  N(6)-(1,2-dicarboxyethyl)-AMP = fumarate + AMP [RHEA:16853]
  (2S)-2-[5-amino-1-(5-phospho-beta-D-ribosyl)imidazole-4-carboxamido]succinate = 5-amino-1-(5-phospho-beta-D-ribosyl)imidazole-4-carboxamide + fumarate [RHEA:23920]

Sub-pathway: formate from 10-formyl-5,6,7,8-tetrahydrofolate
Step 1 of 1: formyltetrahydrofolate deformylase (EC 3.5.1.10). Genes: purU (F892_00232, N8W1Y1)
  (6R)-10-formyltetrahydrofolate + H2O = (6S)-5,6,7,8-tetrahydrofolate + formate + H(+) [RHEA:19833]
